EMBL GEMs Actinokineospora inagensis DSM 44258: Glyoxylate and dicarboxylate metabolism
Organism: Actinokineospora inagensis DSM 44258
3 reactions and 4 genes.
The model file names no subsystems; reactions are grouped by the subsystem or pathway that their identifiers have in BiGG, VMH, KEGG or MetaCyc, so a group may be only a fragment of its pathway.

- Glycolate + O2 => Glyoxylate + Hydrogen peroxide in the cytosol. Glycolate oxidase (EC 1.1.3.15), encoded by WP_026423467.1 or WP_026424253.1.
- Glyoxylate + H2O + NAD+ => 2 H+ + NADH + Oxalate in the cytosol. Glyoxylate oxidase, encoded by WP_026421594.1.
- Glycine + H2O + O2 => Glyoxylate + Hydrogen peroxide + Ammonium in the cytosol. Glycine oxidase (EC 1.4.3.19, 1.4.3.3), encoded by WP_035304700.1.

Genes: WP_026421594.1, WP_026423467.1, WP_026424253.1, WP_035304700.1